MapMan bin: Cytoskeleton organisation > microfilament network > actin polymerisation > SCAR/WAVE ARP2/3-activating complex > component SCAR
Species: Daucus carota
Database: MapMan bin assignment (PLAZA 5.0)
Identifier: 20.2.2.2.4
Parent bin: Cytoskeleton organisation > microfilament network > actin polymerisation > SCAR/WAVE ARP2/3-activating complex

Genes assigned to this bin (5):
- DCAR_005219
- DCAR_023989
- DCAR_028000
- DCAR_028001
- DCAR_028895
